L-tryptophan biosynthesis in Thalassotalea euphylliae

Class: Amino-acid biosynthesis. Proteins placed by automatic annotation (unreviewed entries).

Sub-pathway: L-tryptophan from chorismate
Step 1 of 5: anthranilate synthase (EC 4.1.3.27). Genes: DXX94_17985 (A0A3E0U7C5)
  chorismate + L-glutamine = anthranilate + pyruvate + L-glutamate + H(+) [RHEA:21732]
Step 2 of 5: anthranilate phosphoribosyltransferase (EC 2.4.2.18). Genes: trpD (DXX94_17975, A0A3E0U644)
  N-(5-phospho-beta-D-ribosyl)anthranilate + diphosphate = 5-phospho-alpha-D-ribose 1-diphosphate + anthranilate [RHEA:11768]
Step 4 of 5: indole-3-glycerol-phosphate synthase (EC 4.1.1.48); phosphoribosylanthranilate isomerase (EC 5.3.1.24). Genes: trpF (DXX94_17970, A0A3E0U6P1)
  1-(2-carboxyphenylamino)-1-deoxy-D-ribulose 5-phosphate + H(+) = (1S,2R)-1-C-(indol-3-yl)glycerol 3-phosphate + CO2 + H2O [RHEA:23476]
  N-(5-phospho-beta-D-ribosyl)anthranilate = 1-(2-carboxyphenylamino)-1-deoxy-D-ribulose 5-phosphate [RHEA:21540]
Step 5 of 5: tryptophan synthase (EC 4.2.1.20). Genes: trpA (DXX94_17960, A0A3E0U665), trpB (DXX94_17965, A0A3E0U6L6)
  (1S,2R)-1-C-(indol-3-yl)glycerol 3-phosphate + L-serine = D-glyceraldehyde 3-phosphate + L-tryptophan + H2O [RHEA:10532]
